Glycine biosynthesis in Priestia veravalensis

Class: Amino-acid biosynthesis. Proteins placed by automatic annotation (unreviewed entries).

Sub-pathway: glycine from L-serine
Step 1 of 1: glycine hydroxymethyltransferase (EC 2.1.2.1). Genes: glyA (AS180_05705, A0A0V8JP11)
  (6R)-5,10-methylene-5,6,7,8-tetrahydrofolate + glycine + H2O = (6S)-5,6,7,8-tetrahydrofolate + L-serine [RHEA:15481]
